One subsystem of EMBL GEMs Alkalispirochaeta alkalica DSM 8900, a genome-scale metabolic model of Alkalispirochaeta alkalica DSM 8900: 8 reactions and 1 gene.
The model file names no subsystems; reactions are grouped by the subsystem or pathway that their identifiers have in BiGG, VMH, KEGG or MetaCyc, so a group may be only a fragment of its pathway.

1. 3 Hydroxyacyl ACPCoA Transacylase
   (R)-3-Hydroxydodecanoyl-[acyl-carrier protein] + CoA <=> Acyl carrier protein + (R)-3-Hydroxydodecanoyl-CoA  (cytosol)

2. 3 Hydroxyacyl ACPCoA Transacylase
   (R)-3-Hydroxytetradecanoyl-[acyl-carrier protein] + CoA <=> Acyl carrier protein + (R)-3-hydroxytetradecanoyl-coa  (cytosol)

3. 3 Hydroxyacyl ACPCoA Transacylase
   (R)-3-Hydroxyhexanoyl-[acyl-carrier protein] + CoA <=> Acyl carrier protein + (R)-Hydroxyhexanoyl-CoA  (cytosol)

4. 3 Hydroxyacyl ACPCoA Transacylase
   (R)-3-Hydroxyoctanoyl-[acyl-carrier protein] + CoA <=> Acyl carrier protein + (R)-Hydroxyoctanoyl-CoA  (cytosol)

5. 3R  3 Hydroxyacyl CoANADP oxidoreductase, EC 1.1.1.36
   3-Oxooctanoyl-CoA + H+ + NADPH <=> NADP+ + (R)-Hydroxyoctanoyl-CoA  (cytosol)
   Genes: WP_018525733.1

6. 3R  3 Hydroxyacyl CoANADP oxidoreductase, EC 1.1.1.36
   3-Oxohexanoyl-CoA + H+ + NADPH <=> NADP+ + (R)-Hydroxyhexanoyl-CoA  (cytosol)
   Genes: WP_018525733.1

7. 3R  3 Hydroxyacyl CoANADP oxidoreductase, EC 1.1.1.36
   3-Oxotetradecanoyl-CoA + H+ + NADPH <=> NADP+ + (R)-3-hydroxytetradecanoyl-coa  (cytosol)
   Genes: WP_018525733.1

8. R  Hydroxyacyl CoANADP oxidoreductase
   3-Oxododecanoyl-CoA + H+ + NADPH <=> NADP+ + (R)-3-Hydroxydodecanoyl-CoA  (cytosol)
   Genes: WP_018525733.1

Subsystem: PHAs Metabolism